One subsystem of EMBL GEMs Polynucleobacter duraquae MWH MoK4, a genome-scale metabolic model of Polynucleobacter duraquae MWH MoK4: 9 reactions and 8 genes.
The model file names no subsystems; reactions are grouped by the subsystem or pathway that their identifiers have in BiGG, VMH, KEGG or MetaCyc, so a group may be only a fragment of its pathway.

1. D-serine dehydrogenase
   NADP+ + D-Serine ⇌ 2-Aminomalonate semialdehyde + H+ + NADPH  (cytosol)
   Genes: WP_046329634.1

2. L-serine dehydrogenase, EC 1.1.1.276
   NADP+ + L-Serine ⇌ 2-Aminomalonate semialdehyde + H+ + NADPH  (cytosol)
   Genes: WP_046329634.1

3. Glycerate kinase, EC 2.7.1.31
   ATP + (R)-Glycerate → D-Glycerate 2-phosphate + ADP + H+  (cytosol)
   Genes: WP_046330858.1

4. Phosphoglycerate dehydrogenase, EC 1.1.1.95
   3-Phospho-D-glycerate + NAD+ → 3-Phosphohydroxypyruvate + H+ + NADH  (cytosol)
   Genes: WP_052728807.1

5. Phosphoserine transaminase, EC 2.6.1.52
   3-Phosphohydroxypyruvate + L-Glutamate → 2-Oxoglutarate + O-Phospho-L-serine  (cytosol)
   Genes: WP_046330615.1

6. Phosphoserine phosphatase (L-serine), EC 3.1.3.3
   H2O + O-Phospho-L-serine → Phosphate + L-Serine  (cytosol)
   Genes: WP_046330163.1 or WP_046330751.1

7. Glycine hydroxymethyltransferase, reversible, EC 2.1.2.1
   L-Serine + 5,6,7,8-Tetrahydrofolate ⇌ Glycine + H2O + 5,10-Methylenetetrahydrofolate  (cytosol)
   Genes: WP_046329560.1

8. Glycine C-acetyltransferase, EC 2.3.1.37
   Acetyl-CoA + Glycine ⇌ L-2-Amino-3-oxobutanoate + CoA  (cytosol)

9. L-serine deaminase, EC 4.3.1.19
   L-Serine → Ammonium + Pyruvate  (cytosol)
   Genes: WP_046330866.1

Subsystem: Glycine and Serine Metabolism